23S rRNA modification in Halanaeroarchaeum sulfurireducens HSR2

Genome GCF_001011115.1 (Euryarchaeota); 2 of 12 orthologous groups present.

- RlmE, 23S rRNA U2552 (ribose-2'-O)-methylase RlmE/FtsJ (COG0293; EC 2.1.1.166): HLASF_RS10050 (WP_050049392.1, 256 aa)
- YhaM, 23S rRNA maturation 3'-5' exoribonuclease YhaM (COG3481): HLASF_RS09115 (WP_050049020.1, 187 aa)
Not found in this genome: RlmF (COG3129), RlmH (COG1576), RlmJ (COG2961), RlmK (COG1092), RlmL (COG0116), RlmM (COG2933), RlmN (COG0820), RlhA (COG0826), RluA (COG0564), MrnC (COG1939)
